MapMan bin: RNA biosynthesis > transcriptional regulation > phosphatase-type transcription factor (DBP)
Species: Oryza sativa Japonica Group
Database: MapMan bin assignment (MapMan store resource 541)
Identifier: 15.5.35
Parent bin: RNA biosynthesis > transcriptional regulation

Genes assigned to this bin (6):
LOC4326717 LOC4331028 LOC4337723 LOC4340303 LOC4341433 LOC9268727
